A KEGG organism pathway
Organism: Microbacterium fluminis CJ88
Derived from the reference map by orthology, which does not show that the pathway is active here.
Only part of this genome's gene assignments is listed here.

[Reactions]
L-Glutamate => L-Glutamyl-tRNA(Glu). tRNA(Glu) + L-Glutamate + ATP <=> L-Glutamyl-tRNA(Glu) + Diphosphate + AMP (R05578, EC 6.1.1.17). Catalysed by glutamyl-tRNA synthetase: gltX (ACSJDX_10910).

This pathway is Porphyrin metabolism - Microbacterium fluminis CJ88.
KEGG pathway mflm00860
Class: Metabolism > Metabolism of cofactors and vitamins
